Molybdopterin biosynthesis in Halorubrum saccharovorum

Class: Cofactor biosynthesis. Proteins placed by automatic annotation (unreviewed entries).

Member: GTP 3',8-cyclase (EC 4.1.99.22). Genes: moaA (FK85_00895, A0A081EVV7)
  GTP + AH2 + S-adenosyl-L-methionine = (8S)-3',8-cyclo-7,8-dihydroguanosine 5'-triphosphate + 5'-deoxyadenosine + L-methionine + A + H(+) [RHEA:49576]
Other members. Genes: FK85_29940 (A0A0F8AUK3)
